Hexose metabolism in Paraburkholderia susongensis

Class: Carbohydrate metabolism. Proteins placed by automatic annotation (unreviewed entries).

Member: aldose 1-epimerase (EC 5.1.3.3). Genes: SAMN06265784_117126 (A0A1X7M5T8)
  alpha-D-glucose = beta-D-glucose [RHEA:10264]
